# Tpr
Organism: Mus musculus (translated from human by orthology)
Identifier: F6ZDS4
Protein name: Nucleoprotein TPR

Regulation collected from pathway and interaction resources:
- Mapk1 (Mitogen-activated protein kinase 1) activates Tpr [HINT, HPRD, PhosphoPoint, SIGNOR, SPIKE, iPTMnet; PMID 12594221, 24938596, 18794356]
- Atm (Serine-protein kinase ATM) acts on Tpr [NetworKIN, SPIKE; PMID 17570479, 17525332]
- Atr acts on Tpr [SPIKE; PMID 17478428]
- Cdk1 (Cyclin-dependent kinase 1) acts on Tpr [PhosphoSite, iPTMnet; PMID 24938596]
- Signalling regulators without a cited paper, each acts on Tpr: Cdk2 [HPRD, PhosphoSite, iPTMnet, phosphoELM]; Prkaca [PhosphoSite, iPTMnet]
- Signalling regulators without a cited paper, each activates Tpr: Rcc1 [Wang]
- Phosphorylation at Ser1746 by Cdk2 [HPRD, PhosphoSite, phosphoELM]
- Phosphorylation at Thr1747 by Cdk2 [HPRD, PhosphoSite, phosphoELM]
- Phosphorylation at Ser1749 by Cdk2 [PhosphoSite]
- Phosphorylation at Ser2141 by Cdk1 [PhosphoSite]
- Phosphorylation at Ser2176 by Prkaca [PhosphoSite]
- Phosphorylation at Thr2184 by Mapk1 [PhosphoSite, SIGNOR; PMID 18794356]
- Phosphorylation at Thr2205 by Mapk1 [PhosphoSite, SIGNOR; PMID 18794356]
- Phosphorylation at Thr2214 by Mapk1 [SIGNOR; PMID 18794356]
- Phosphorylation at Ser2223 by Mapk1 [PhosphoSite, SIGNOR; PMID 18794356]
- Phosphorylation at Thr2282 by Mapk1 [SIGNOR; PMID 18794356]
- Binding partners, no direction known: Apc [SPIKE; PMID 20936779]; Htt [HPRD, SPIKE; PMID 15654337]; Map3k4 [SPIKE; PMID 20936779]; Nup153 [HINT, HPRD, Lit-BM-17, Wang; PMID 12802065, 26496610, 31375530]; Nup98 [HPRD, Wang; PMID 11248057]; Zc3hc1 [BioGRID, HINT; PMID 36857168, 33961781]